One subsystem of EMBL GEMs Stigmatella aurantiaca DW4 3 1, a genome-scale metabolic model of Stigmatella aurantiaca DW4 3 1: 6 reactions and 2 genes.
The model file names no subsystems; reactions are grouped by the subsystem or pathway that their identifiers have in BiGG, VMH, KEGG or MetaCyc, so a group may be only a fragment of its pathway.

- 2 Fe3+ [extracellular space] + Ubiquinol [cytosol] => 2 Fe2+ [extracellular space] + 2 H+ [extracellular space] + Ubiquinone [cytosol]. Quinon:iron(III) oxidoreductase, no gene assigned.
- 3 H+ + NADH + Ferredoxin (reduced form 4:2) => 2 H2 + NAD+ + Ferredoxin (oxidized form 4:2) in the cytosol. Ferredoxin NADH linked hydrogenase, no gene assigned.
- 3 H+ [cytosol] + NADH [cytosol] + Ubiquinone [cytosol] => NAD+ [cytosol] + 2 H+ [extracellular space] + Ubiquinol [cytosol]. NADH dehydrogenase, encoded by WP_037583380.1.
- 4 H+ [cytosol] + 0.5 O2 [cytosol] + 2 Ferrocytochrome C [cytosol] => H2O [cytosol] + 2 H+ [periplasm] + 2 Ferricytochrome c [cytosol]. Cytochrome-c oxidase (2 protons translocated) periplasm (EC 1.9.3.1), no gene assigned.
- Ferrocytochrome c C42H53FeN8O6S2 + Ferricytochrome c <=> Ferricytochrome b + Ferrocytochrome C in the cytosol. Cytochrome b Cytochrome c electron transfer, encoded by WP_002615637.1.
- Menaquinol 8 [cytosol] + 2 Ferricytochrome b [cytosol] => Menaquinone 8 [cytosol] + 2 H+ [periplasm] + 2 Ferrocytochrome c C42H53FeN8O6S2 [cytosol]. Cytochrome b Menaquinone oxidoreductase, no gene assigned.

Genes: WP_002615637.1, WP_037583380.1

Subsystem: Energy Metabolism